Menaquinone biosynthesis in Pseudomonas eucalypticola

Class: Quinol/quinone metabolism. Proteins placed by automatic annotation (unreviewed entries).

Sub-pathway: menaquinol from 1,4-dihydroxy-2-naphthoate
Step 2 of 2: demethylmenaquinone methyltransferase (EC 2.1.1.163); 2-methoxy-6-polyprenyl-1,4-benzoquinol methylase (EC 2.1.1.201). Genes: ubiE (HWQ56_02230, A0A7D5D507)
  a 2-demethylmenaquinol + S-adenosyl-L-methionine = a menaquinol + S-adenosyl-L-homocysteine + H(+) [RHEA:42640]
  a 2-methoxy-6-(all-trans-polyprenyl)benzene-1,4-diol + S-adenosyl-L-methionine = a 5-methoxy-2-methyl-3-(all-trans-polyprenyl)benzene-1,4-diol + S-adenosyl-L-homocysteine + H(+) [RHEA:28286]
